Pathway: Fatty acid biosynthesis - Equus asinus (ass)
KEGG pathway eai00061
Organism: Equus asinus (ass) (Eukaryotes > Animals > Mammals > Perissodactyla)
Derived from the reference map by orthology, which does not show that the pathway is active here.
Class: Metabolism > Lipid metabolism

Fatty acid biosynthesis, elongation (module M00083, complete in this genome):
(1) Acetyl-[acyl-carrier protein] + Malonyl-[acyl-carrier protein] => Acetoacetyl-[acp]. Acetyl-[acyl-carrier protein] + Malonyl-[acyl-carrier protein] <=> Acetoacetyl-[acp] + CO2 + Acyl-carrier protein (R04355, EC 2.3.1.179, 2.3.1.85). Catalysed by fatty acid synthase, animal type: FASN (106846150); 3-oxoacyl-[acyl-carrier-protein] synthase II: OXSM (106823894).
(2) Acetoacetyl-[acp] <=> (3R)-3-Hydroxybutanoyl-[acyl-carrier protein]. (3R)-3-Hydroxybutanoyl-[acyl-carrier protein] + NADP+ <=> Acetoacetyl-[acp] + NADPH + H+ (R04533, EC 2.3.1.85, 1.1.1.-). Catalysed by fatty acid synthase, animal type: FASN; carbonyl reductase 4 / 3-oxoacyl-[acyl-carrier protein] reductase beta subunit: CBR4 (106837729).
(3) (3R)-3-Hydroxybutanoyl-[acyl-carrier protein] <=> But-2-enoyl-[acyl-carrier protein]. (3R)-3-Hydroxybutanoyl-[acyl-carrier protein] <=> But-2-enoyl-[acyl-carrier protein] + H2O (R04428, EC 2.3.1.85, 4.2.1.-). Catalysed by fatty acid synthase, animal type: FASN; 3-hydroxyacyl-thioester dehydratase, animal type: HTD2 (123279356).
(4) But-2-enoyl-[acyl-carrier protein] <=> Butyryl-[acp]. Butyryl-[acp] + NADP+ <=> But-2-enoyl-[acyl-carrier protein] + NADPH + H+ (R04430, EC 2.3.1.85, 1.3.1.-). Catalysed by fatty acid synthase, animal type: FASN; mitochondrial enoyl-[acyl-carrier protein] reductase / trans-2-enoyl-CoA reductase: MECR (106839135).
(5) Butyryl-[acp] + Malonyl-[acyl-carrier protein] => 3-Oxohexanoyl-[acp]. Butyryl-[acp] + Malonyl-[acyl-carrier protein] <=> 3-Oxohexanoyl-[acp] + CO2 + Acyl-carrier protein (R04952, EC 2.3.1.179, 2.3.1.85). Catalysed by fatty acid synthase, animal type: FASN; 3-oxoacyl-[acyl-carrier-protein] synthase II: OXSM.
(6) 3-Oxohexanoyl-[acp] <=> (3R)-3-Hydroxyhexanoyl-[acyl-carrier protein]. (3R)-3-Hydroxyhexanoyl-[acyl-carrier protein] + NADP+ <=> 3-Oxohexanoyl-[acp] + NADPH + H+ (R04953, EC 2.3.1.85, 1.1.1.-). Catalysed by fatty acid synthase, animal type: FASN; carbonyl reductase 4 / 3-oxoacyl-[acyl-carrier protein] reductase beta subunit: CBR4.
(7) (3R)-3-Hydroxyhexanoyl-[acyl-carrier protein] <=> trans-Hex-2-enoyl-[acp]. (3R)-3-Hydroxyhexanoyl-[acyl-carrier protein] <=> trans-Hex-2-enoyl-[acp] + H2O (R04954, EC 2.3.1.85, 4.2.1.-). Catalysed by fatty acid synthase, animal type: FASN; 3-hydroxyacyl-thioester dehydratase, animal type: HTD2.
(8) trans-Hex-2-enoyl-[acp] <=> Hexanoyl-[acp]. Hexanoyl-[acp] + NADP+ <=> trans-Hex-2-enoyl-[acp] + NADPH + H+ (R04956, EC 2.3.1.85, 1.3.1.-). Catalysed by fatty acid synthase, animal type: FASN; mitochondrial enoyl-[acyl-carrier protein] reductase / trans-2-enoyl-CoA reductase: MECR.
(9) Hexanoyl-[acp] + Malonyl-[acyl-carrier protein] => 3-Oxooctanoyl-[acp]. Hexanoyl-[acp] + Malonyl-[acyl-carrier protein] <=> 3-Oxooctanoyl-[acp] + CO2 + Acyl-carrier protein (R04957, EC 2.3.1.179, 2.3.1.85). Catalysed by fatty acid synthase, animal type: FASN; 3-oxoacyl-[acyl-carrier-protein] synthase II: OXSM.
(10) 3-Oxooctanoyl-[acp] <=> (3R)-3-Hydroxyoctanoyl-[acyl-carrier protein]. (3R)-3-Hydroxyoctanoyl-[acyl-carrier protein] + NADP+ <=> 3-Oxooctanoyl-[acp] + NADPH + H+ (R04536, EC 2.3.1.85, 1.1.1.-). Catalysed by fatty acid synthase, animal type: FASN; carbonyl reductase 4 / 3-oxoacyl-[acyl-carrier protein] reductase beta subunit: CBR4.
(11) (3R)-3-Hydroxyoctanoyl-[acyl-carrier protein] <=> trans-Oct-2-enoyl-[acp]. (3R)-3-Hydroxyoctanoyl-[acyl-carrier protein] <=> trans-Oct-2-enoyl-[acp] + H2O (R04537, EC 2.3.1.85, 4.2.1.-). Catalysed by fatty acid synthase, animal type: FASN; 3-hydroxyacyl-thioester dehydratase, animal type: HTD2.
(12) trans-Oct-2-enoyl-[acp] <=> Octanoyl-[acp]. Octanoyl-[acp] + NADP+ <=> trans-Oct-2-enoyl-[acp] + NADPH + H+ (R04959, EC 2.3.1.85, 1.3.1.-). Catalysed by fatty acid synthase, animal type: FASN; mitochondrial enoyl-[acyl-carrier protein] reductase / trans-2-enoyl-CoA reductase: MECR.
(13) Octanoyl-[acp] + Malonyl-[acyl-carrier protein] => 3-Oxodecanoyl-[acp]. Octanoyl-[acp] + Malonyl-[acyl-carrier protein] <=> 3-Oxodecanoyl-[acp] + CO2 + Acyl-carrier protein (R04960, EC 2.3.1.179, 2.3.1.85). Catalysed by fatty acid synthase, animal type: FASN; 3-oxoacyl-[acyl-carrier-protein] synthase II: OXSM.
(14) 3-Oxodecanoyl-[acp] <=> (3R)-3-Hydroxydecanoyl-[acyl-carrier protein]. (3R)-3-Hydroxydecanoyl-[acyl-carrier protein] + NADP+ <=> 3-Oxodecanoyl-[acp] + NADPH (R04534, EC 2.3.1.85, 1.1.1.-). Catalysed by fatty acid synthase, animal type: FASN; carbonyl reductase 4 / 3-oxoacyl-[acyl-carrier protein] reductase beta subunit: CBR4.
(15) (3R)-3-Hydroxydecanoyl-[acyl-carrier protein] <=> trans-Dec-2-enoyl-[acp]. (3R)-3-Hydroxydecanoyl-[acyl-carrier protein] <=> trans-Dec-2-enoyl-[acp] + H2O (R04535, EC 2.3.1.85, 4.2.1.-). Catalysed by fatty acid synthase, animal type: FASN; 3-hydroxyacyl-thioester dehydratase, animal type: HTD2.
(16) trans-Dec-2-enoyl-[acp] <=> Decanoyl-[acp]. Decanoyl-[acp] + NADP+ <=> trans-Dec-2-enoyl-[acp] + NADPH + H+ (R04962, EC 2.3.1.85, 1.3.1.-). Catalysed by fatty acid synthase, animal type: FASN; mitochondrial enoyl-[acyl-carrier protein] reductase / trans-2-enoyl-CoA reductase: MECR.
(17) Decanoyl-[acp] + Malonyl-[acyl-carrier protein] => 3-Oxododecanoyl-[acp]. Decanoyl-[acp] + Malonyl-[acyl-carrier protein] <=> 3-Oxododecanoyl-[acp] + CO2 + Acyl-carrier protein (R04963, EC 2.3.1.179, 2.3.1.85). Catalysed by fatty acid synthase, animal type: FASN; 3-oxoacyl-[acyl-carrier-protein] synthase II: OXSM.
(18) 3-Oxododecanoyl-[acp] <=> (3R)-3-Hydroxydodecanoyl-[acyl-carrier protein]. (3R)-3-Hydroxydodecanoyl-[acyl-carrier protein] + NADP+ <=> 3-Oxododecanoyl-[acp] + NADPH + H+ (R04964, EC 2.3.1.85, 1.1.1.-). Catalysed by fatty acid synthase, animal type: FASN; carbonyl reductase 4 / 3-oxoacyl-[acyl-carrier protein] reductase beta subunit: CBR4.
(19) (3R)-3-Hydroxydodecanoyl-[acyl-carrier protein] <=> trans-Dodec-2-enoyl-[acp]. (3R)-3-Hydroxydodecanoyl-[acyl-carrier protein] <=> trans-Dodec-2-enoyl-[acp] + H2O (R04965, EC 2.3.1.85, 4.2.1.-). Catalysed by fatty acid synthase, animal type: FASN; 3-hydroxyacyl-thioester dehydratase, animal type: HTD2.
(20) trans-Dodec-2-enoyl-[acp] <=> Dodecanoyl-[acyl-carrier protein]. Dodecanoyl-[acyl-carrier protein] + NADP+ <=> trans-Dodec-2-enoyl-[acp] + NADPH + H+ (R04725, EC 2.3.1.85, 1.3.1.-). Catalysed by fatty acid synthase, animal type: FASN; mitochondrial enoyl-[acyl-carrier protein] reductase / trans-2-enoyl-CoA reductase: MECR.
(21) Dodecanoyl-[acyl-carrier protein] + Malonyl-[acyl-carrier protein] => 3-Oxotetradecanoyl-[acp]. Dodecanoyl-[acyl-carrier protein] + Malonyl-[acyl-carrier protein] <=> 3-Oxotetradecanoyl-[acp] + CO2 + Acyl-carrier protein (R04726, EC 2.3.1.179, 2.3.1.85). Catalysed by fatty acid synthase, animal type: FASN; 3-oxoacyl-[acyl-carrier-protein] synthase II: OXSM.
(22) 3-Oxotetradecanoyl-[acp] <=> (3R)-3-Hydroxytetradecanoyl-[acyl-carrier protein]. (3R)-3-Hydroxytetradecanoyl-[acyl-carrier protein] + NADP+ <=> 3-Oxotetradecanoyl-[acp] + NADPH + H+ (R04566, EC 2.3.1.85, 1.1.1.-). Catalysed by fatty acid synthase, animal type: FASN; carbonyl reductase 4 / 3-oxoacyl-[acyl-carrier protein] reductase beta subunit: CBR4.
(23) (3R)-3-Hydroxytetradecanoyl-[acyl-carrier protein] <=> trans-Tetradec-2-enoyl-[acp]. (3R)-3-Hydroxytetradecanoyl-[acyl-carrier protein] <=> trans-Tetradec-2-enoyl-[acp] + H2O (R04568, EC 2.3.1.85, 4.2.1.-). Catalysed by fatty acid synthase, animal type: FASN; 3-hydroxyacyl-thioester dehydratase, animal type: HTD2.
(24) trans-Tetradec-2-enoyl-[acp] <=> Tetradecanoyl-[acp]. Tetradecanoyl-[acp] + NADP+ <=> trans-Tetradec-2-enoyl-[acp] + NADPH + H+ (R04967, EC 2.3.1.85, 1.3.1.-). Catalysed by fatty acid synthase, animal type: FASN; mitochondrial enoyl-[acyl-carrier protein] reductase / trans-2-enoyl-CoA reductase: MECR.
(25) Tetradecanoyl-[acp] + Malonyl-[acyl-carrier protein] => 3-Oxohexadecanoyl-[acp]. Tetradecanoyl-[acp] + Malonyl-[acyl-carrier protein] <=> 3-Oxohexadecanoyl-[acp] + CO2 + Acyl-carrier protein (R04968, EC 2.3.1.179, 2.3.1.85). Catalysed by fatty acid synthase, animal type: FASN; 3-oxoacyl-[acyl-carrier-protein] synthase II: OXSM.
(26) 3-Oxohexadecanoyl-[acp] <=> (3R)-3-Hydroxypalmitoyl-[acyl-carrier protein]. (3R)-3-Hydroxypalmitoyl-[acyl-carrier protein] + NADP+ <=> 3-Oxohexadecanoyl-[acp] + NADPH + H+ (R04543, EC 2.3.1.85, 1.1.1.-). Catalysed by fatty acid synthase, animal type: FASN; carbonyl reductase 4 / 3-oxoacyl-[acyl-carrier protein] reductase beta subunit: CBR4.
(27) (3R)-3-Hydroxypalmitoyl-[acyl-carrier protein] <=> trans-Hexadec-2-enoyl-[acp]. (3R)-3-Hydroxypalmitoyl-[acyl-carrier protein] <=> trans-Hexadec-2-enoyl-[acp] + H2O (R04544, EC 2.3.1.85, 4.2.1.-). Catalysed by fatty acid synthase, animal type: FASN; 3-hydroxyacyl-thioester dehydratase, animal type: HTD2.
(28) trans-Hexadec-2-enoyl-[acp] <=> Hexadecanoyl-[acp]. Hexadecanoyl-[acp] + NADP+ <=> trans-Hexadec-2-enoyl-[acp] + NADPH + H+ (R04970, EC 2.3.1.85, 1.3.1.-). Catalysed by fatty acid synthase, animal type: FASN; mitochondrial enoyl-[acyl-carrier protein] reductase / trans-2-enoyl-CoA reductase: MECR.

Fatty acid biosynthesis, initiation (module M00082, complete in this genome):
(1) Acetyl-CoA <=> Malonyl-CoA. ATP + Acetyl-CoA + HCO3- <=> ADP + Orthophosphate + Malonyl-CoA (R00742, EC 6.4.1.2). Catalysed by acetyl-CoA carboxylase / biotin carboxylase 2: ACACB (106848074); acetyl-CoA carboxylase / biotin carboxylase 1: ACACA (106844682).
(2) Malonyl-CoA => Malonyl-[acyl-carrier protein]. Malonyl-CoA + Acyl-carrier protein <=> CoA + Malonyl-[acyl-carrier protein] (R01626, EC 2.3.1.39, 2.3.1.85). Catalysed by [acyl-carrier-protein] S-malonyltransferase: MCAT (106845943); fatty acid synthase, animal type: FASN.
(3) From the substrate of step 1: Acetyl-CoA => Acetyl-[acyl-carrier protein]. Acetyl-CoA + Acyl-carrier protein <=> CoA + Acetyl-[acyl-carrier protein] (R01624, EC 2.3.1.85). Catalysed by fatty acid synthase, animal type: FASN.
(4) Acetyl-[acyl-carrier protein] + Malonyl-[acyl-carrier protein] => Acetoacetyl-[acp]. Reaction R04355 (FASN, OXSM), as in step 1 of module M00083.

Further reactions:
- Hexadecanoic acid => Palmitoyl-CoA. ATP + Hexadecanoic acid + CoA <=> AMP + Palmitoyl-CoA + Diphosphate (R01280, EC 6.2.1.3). Catalysed by long-chain-fatty-acid---CoA ligase: ACSL1 (106830084), ACSL3 (106832472), ACSL5 (106837539), ACSL4 (106839709), ACSL6 (106841028); long-chain-fatty-acid---CoA ligase: ACSBG2 (106832750), ACSBG1 (106840823).
- Acyl-[acyl-carrier protein] + Malonyl-[acyl-carrier protein] => 3-Oxoacyl-[acyl-carrier protein]. Acyl-[acyl-carrier protein] + Malonyl-[acyl-carrier protein] <=> 3-Oxoacyl-[acyl-carrier protein] + CO2 + Acyl-carrier protein (R02768, EC 2.3.1.179). Catalysed by 3-oxoacyl-[acyl-carrier-protein] synthase II: OXSM.
- 3-Oxoacyl-[acyl-carrier protein] <=> (3R)-3-Hydroxyacyl-[acyl-carrier protein]. (3R)-3-Hydroxyacyl-[acyl-carrier protein] + NADP+ <=> 3-Oxoacyl-[acyl-carrier protein] + NADPH + H+ (R02767, EC 1.1.1.-). Catalysed by carbonyl reductase 4 / 3-oxoacyl-[acyl-carrier protein] reductase beta subunit: CBR4.
- (3R)-3-Hydroxyacyl-[acyl-carrier protein] <=> trans-2,3-Dehydroacyl-[acyl-carrier protein]. (3R)-3-Hydroxyacyl-[acyl-carrier protein] <=> trans-2,3-Dehydroacyl-[acyl-carrier protein] + H2O (R10208, EC 4.2.1.-). Catalysed by 3-hydroxyacyl-thioester dehydratase, animal type: HTD2.
- trans-2,3-Dehydroacyl-[acyl-carrier protein] <=> Acyl-[acyl-carrier protein]. Acyl-[acyl-carrier protein] + NADP+ <=> trans-2,3-Dehydroacyl-[acyl-carrier protein] + NADPH + H+ (R01404, EC 1.3.1.-). Catalysed by fatty acid synthase, animal type: FASN; mitochondrial enoyl-[acyl-carrier protein] reductase / trans-2-enoyl-CoA reductase: MECR.
- Hexadecanoyl-[acp] + Malonyl-[acyl-carrier protein] => 3-Oxostearoyl-[acp]. Hexadecanoyl-[acp] + Malonyl-[acyl-carrier protein] <=> 3-Oxostearoyl-[acp] + Acyl-carrier protein + CO2 (R07762, EC 2.3.1.179). Catalysed by 3-oxoacyl-[acyl-carrier-protein] synthase II: OXSM.
- Octanoyl-[acp] => Octanoic acid. Octanoyl-[acp] + H2O <=> Acyl-carrier protein + Octanoic acid (R08157, EC 3.1.2.21). Catalysed by medium-chain acyl-[acyl-carrier-protein] hydrolase: OLAH (106840468).
- Decanoyl-[acp] => Decanoic acid. Decanoyl-[acp] + H2O <=> Acyl-carrier protein + Decanoic acid (R08158, EC 3.1.2.21). Catalysed by medium-chain acyl-[acyl-carrier-protein] hydrolase: OLAH.
- Dodecanoyl-[acyl-carrier protein] => Dodecanoic acid. Dodecanoyl-[acyl-carrier protein] + H2O <=> Acyl-carrier protein + Dodecanoic acid (R04014, EC 3.1.2.21). Catalysed by medium-chain acyl-[acyl-carrier-protein] hydrolase: OLAH.
- Tetradecanoyl-[acp] => Tetradecanoic acid. Tetradecanoyl-[acp] + H2O <=> Acyl-carrier protein + Tetradecanoic acid (R08159, EC 3.1.2.14). Catalysed by fatty acid synthase, animal type: FASN.
- Hexadecanoyl-[acp] => Hexadecanoic acid. Hexadecanoyl-[acp] + H2O <=> Acyl-carrier protein + Hexadecanoic acid (R01706, EC 2.3.1.85). Catalysed by fatty acid synthase, animal type: FASN.
- Malonyl-CoA + Acetyl-CoA => Long-chain fatty acid. Acetyl-CoA + n Malonyl-CoA + 2n NADPH + 2n H+ <=> Long-chain fatty acid + n CO2 + 2n NADP+ + (n+1) CoA + n H2O (R05188, EC 2.3.1.85). Catalysed by fatty acid synthase, animal type: FASN.
- Long-chain fatty acid => Long-chain acyl-CoA. ATP + Long-chain fatty acid + CoA <=> AMP + Diphosphate + Long-chain acyl-CoA (R00390, EC 6.2.1.3). Catalysed by long-chain-fatty-acid---CoA ligase: ACSL1, ACSL3, ACSL5, ACSL4, ACSL6; long-chain-fatty-acid---CoA ligase: ACSBG2, ACSBG1.
- Malonate => Malonyl-CoA. ATP + Malonate + CoA <=> AMP + Diphosphate + Malonyl-CoA (R12300, EC 6.2.1.76, 6.2.1.-). Catalysed by malonyl-CoA/methylmalonyl-CoA synthetase: ACSF3 (106828244).
- Long-chain acyl-[acyl-carrier protein] => Long-chain fatty acid. Long-chain acyl-[acyl-carrier protein] + H2O <=> Acyl-carrier protein + Long-chain fatty acid (R12329, EC 3.1.2.21). Catalysed by medium-chain acyl-[acyl-carrier-protein] hydrolase: OLAH.

Other genes on the map:
- HSD17B8 (106834606): (3R)-3-hydroxyacyl-CoA dehydrogenase isoform X2 [K13370; EC 1.1.1.62, 1.1.1.239]

Compounds on the reference map, across all species:
Acetyl-CoA; Malonyl-CoA; Palmitoyl-CoA; Acyl-[acyl-carrier protein]; Acyl-carrier protein; Hexadecanoic acid; Malonate; Long-chain fatty acid; 3-Oxoacyl-[acyl-carrier protein]; trans-2,3-Dehydroacyl-[acyl-carrier protein]; (9Z)-Octadecenoic acid; Oleoyl-[acyl-carrier protein]; Malonyl-[acyl-carrier protein]; (3R)-3-Hydroxyacyl-[acyl-carrier protein]; Octadecanoic acid; Decanoic acid; Dodecanoic acid; Long-chain acyl-CoA; Acetyl-[acyl-carrier protein]; Octadecanoyl-[acyl-carrier protein]; cis-Dec-3-enoyl-[acp]; But-2-enoyl-[acyl-carrier protein]; (3R)-3-Hydroxybutanoyl-[acyl-carrier protein]; (3R)-3-Hydroxydecanoyl-[acyl-carrier protein]; (3R)-3-Hydroxyoctanoyl-[acyl-carrier protein]; (3R)-3-Hydroxypalmitoyl-[acyl-carrier protein]; (3R)-3-Hydroxytetradecanoyl-[acyl-carrier protein]; Dodecanoyl-[acyl-carrier protein]; Acetoacetyl-[acp]; Butyryl-[acp]; 3-Oxohexanoyl-[acp]; (3R)-3-Hydroxyhexanoyl-[acyl-carrier protein]; trans-Hex-2-enoyl-[acp]; Hexanoyl-[acp]; 3-Oxooctanoyl-[acp]; trans-Oct-2-enoyl-[acp]; Octanoyl-[acp]; 3-Oxodecanoyl-[acp]; trans-Dec-2-enoyl-[acp]; Decanoyl-[acp]; 3-Oxododecanoyl-[acp]; (3R)-3-Hydroxydodecanoyl-[acyl-carrier protein]; trans-Dodec-2-enoyl-[acp]; 3-Oxotetradecanoyl-[acp]; trans-Tetradec-2-enoyl-[acp]; Tetradecanoyl-[acp]; 3-Oxohexadecanoyl-[acp]; trans-Hexadec-2-enoyl-[acp]; Hexadecanoyl-[acp]; Octanoic acid; Tetradecanoic acid; (9Z)-Hexadecenoic acid; 3-Oxostearoyl-[acp]; (3R)-3-Hydroxyoctadecanoyl-[acyl-carrier protein]; (2E)-Octadecenoyl-[acp]; Hexadecenoyl-[acyl-carrier protein]; Long-chain acyl-[acyl-carrier protein]; n-7 Unsaturated acyl-[acyl-carrier protein]

Modules complete in this genome:
- beta-Oxidation, acyl-CoA synthesis (M00086)
- Fatty acid biosynthesis, initiation (M00082)
- Fatty acid biosynthesis, elongation (M00083)
- Fatty acid biosynthesis in mitochondria, animals (M00873)

Related pathways:
- Citrate cycle (TCA cycle); Fatty acid elongation; Fatty acid degradation; beta-Alanine metabolism; Glycerolipid metabolism; Glycerophospholipid metabolism; Pyruvate metabolism; Lipoic acid metabolism
